Pathway: Glyoxylate and dicarboxylate metabolism - Prunus avium (sweet cherry)
KEGG pathway pavi00630
Organism: Prunus avium (sweet cherry) (Eukaryotes > Plants > Eudicots > Rose family)
Projected from a reference pathway through KEGG orthologs, so not all of it need apply to this organism.
Class: Metabolism > Carbohydrate metabolism

[Glyoxylate cycle (module M00012, complete in this genome)]
1. Acetyl-CoA + Oxaloacetate <=> Citrate. Citrate + CoA <=> Acetyl-CoA + H2O + Oxaloacetate (R00351, EC 2.3.3.1). Catalysed by citrate synthase: 110744480, ATCS (110772125).
2. Citrate <=> cis-Aconitate. Citrate <=> cis-Aconitate + H2O (R01325, EC 4.2.1.3). Catalysed by aconitate hydratase: 110761354, 110764244.
3. cis-Aconitate <=> Isocitrate. Isocitrate <=> cis-Aconitate + H2O (R01900, EC 4.2.1.3). Catalysed by aconitate hydratase: 110761354, 110764244.
4. Isocitrate => Glyoxylate. Isocitrate <=> Succinate + Glyoxylate (R00479, EC 4.1.3.1). Catalysed by isocitrate/methylisocitrate lyase: 110764229, 110764230, ICL (110764235).
5. Acetyl-CoA + Glyoxylate <=> (S)-Malate. (S)-Malate + CoA <=> Acetyl-CoA + H2O + Glyoxylate (R00472, EC 2.3.3.9). Catalysed by malate synthase: MLS (110745198).
6. (S)-Malate <=> Oxaloacetate. (S)-Malate + NAD+ <=> Oxaloacetate + NADH + H+ (R00342, EC 1.1.1.37). Catalysed by malate dehydrogenase: 110748679, C-NAD-MDH1 (110748944), 110760310; malate dehydrogenase: 110745262, 110755010, 110757231, MDH (110762351), 110771779.

[Photorespiration (module M00532, partly present)]
1. D-Ribulose 1,5-bisphosphate => 2-Phosphoglycolate + 3-Phospho-D-glycerate. D-Ribulose 1,5-bisphosphate + Oxygen <=> 3-Phospho-D-glycerate + 2-Phosphoglycolate (R03140, EC 4.1.1.39). Catalysed by ribulose-bisphosphate carboxylase small chain: 110753434, 110764120, 110768325.
2. 2-Phosphoglycolate => Glycolate. 2-Phosphoglycolate + H2O <=> Glycolate + Orthophosphate (R01334, EC 3.1.3.18). Catalysed by phosphoglycolate phosphatase: PGLP2 (110768639), 110769775.
3. Glycolate + Oxygen <=> Glyoxylate + Hydrogen peroxide (R00475, EC 1.1.3.15). Catalysed by (S)-2-hydroxy-acid oxidase: 110752385, 110768868, 110768880, 110769455, 110772101, GOX3 (110774086).
4. Hydrogen peroxide => Oxygen. 2 Hydrogen peroxide <=> Oxygen + 2 H2O (R00009, EC 1.11.1.6). Catalysed by catalase: 110768173, 110768174.
5. From the product of step 3: Glyoxylate + L-Glutamate => 2-Oxoglutarate + Glycine. Glycine + 2-Oxoglutarate <=> Glyoxylate + L-Glutamate (R00372, EC 2.6.1.4, 2.6.1.44). Catalysed by alanine-glyoxylate transaminase / (R)-3-amino-2-methylpropionate-pyruvate transaminase: 110765776, 110768398; alanine-glyoxylate transaminase / serine-glyoxylate transaminase / serine-pyruvate transaminase: AGT (110761583); glutamate--glyoxylate aminotransferase: AOAT2 (110760503).
- Alternative to step 5: Glyoxylate => Glycine. L-Alanine + Glyoxylate <=> Pyruvate + Glycine (R00369, EC 2.6.1.44). Catalysed by alanine-glyoxylate transaminase / (R)-3-amino-2-methylpropionate-pyruvate transaminase: 110765776, 110768398; alanine-glyoxylate transaminase / serine-glyoxylate transaminase / serine-pyruvate transaminase: AGT; glutamate--glyoxylate aminotransferase: AOAT2.
6. Glycine => L-Serine. 5,10-Methylenetetrahydrofolate + Glycine + H2O <=> Tetrahydrofolate + L-Serine (R00945, EC 2.1.2.1). Catalysed by glycine hydroxymethyltransferase: SHM1 (110745136), 110745973, 110753141, 110753149, 110771015, 110772100, SHM4 (110774436).
7. L-Serine + Glyoxylate <=> Hydroxypyruvate + Glycine (R00588, EC 2.6.1.45). Catalysed by alanine-glyoxylate transaminase / serine-glyoxylate transaminase / serine-pyruvate transaminase: AGT.
8. Hydroxypyruvate => D-Glycerate. D-Glycerate + NAD+ <=> Hydroxypyruvate + NADH + H+ (R01388, EC 1.1.1.29, 1.1.1.81). Catalysed by glycerate dehydrogenase: 110753798, 110756830; glyoxylate/hydroxypyruvate reductase: 110745597, 110766518, 110766557. Alternatively: D-Glycerate + NADP+ <=> Hydroxypyruvate + NADPH + H+ (R01392, EC 1.1.1.79, 1.1.1.81). Catalysed by glyoxylate/hydroxypyruvate reductase: 110745597, 110766518, 110766557; glyoxylate/succinic semialdehyde reductase: GLYR2 (110759436), GLYR1 (110770310).
9. D-Glycerate => 3-Phospho-D-glycerate. ATP + D-Glycerate <=> ADP + 3-Phospho-D-glycerate (R01514, EC 2.7.1.31). Catalysed by D-glycerate 3-kinase: 110760091.
10. From the product of step 7: Glycine => Ammonia. Glycine + Tetrahydrofolate + NAD+ <=> 5,10-Methylenetetrahydrofolate + Ammonia + CO2 + NADH + H+ (R01221, EC 1.4.1.27). Catalysed by glycine cleavage system P protein (glycine dehydrogenase): GLDP2 (110764593); dihydrolipoyl dehydrogenase: 110751855, 110759962, 110763925; glycine cleavage system T protein (aminomethyltransferase): 110763069; glycine cleavage system H protein: 110768554, 110768801.

[Further reactions]
- Acetyl-CoA => Acetoacetyl-CoA. 2 Acetyl-CoA <=> CoA + Acetoacetyl-CoA (R00238, EC 2.3.1.9). Catalysed by acetyl-CoA C-acetyltransferase: 110749972, AACT1 (110768585).
- Formate <=> CO2. Formate + NAD+ <=> H+ + CO2 + NADH (R00519, EC 1.17.1.9). Catalysed by formate dehydrogenase: FDH (110759019).
- Oxalate => Oxalyl-CoA. ATP + Oxalate + CoA <=> AMP + Diphosphate + Oxalyl-CoA (R01558, EC 6.2.1.8). Catalysed by oxalate---CoA ligase: AAE3 (110758010).
- Glycolate <=> Glyoxylate. Glycolate + NADP+ <=> Glyoxylate + NADPH + H+ (R00465, EC 1.1.1.79). Catalysed by glyoxylate/hydroxypyruvate reductase: 110745597, 110766518, 110766557; glyoxylate/succinic semialdehyde reductase: GLYR2, GLYR1.
- Glycolate <=> Glyoxylate. Glycolate + NAD+ <=> Glyoxylate + NADH + H+ (R00717, EC 1.1.1.29). Catalysed by glycerate dehydrogenase: 110753798, 110756830.
- L-Glutamate => L-Glutamine. ATP + L-Glutamate + Ammonia <=> ADP + Orthophosphate + L-Glutamine (R00253, EC 6.3.1.2). Catalysed by glutamine synthetase: GLN1.3 (110746697), GS2 (110750454), 110754635, 110764243, 110771022.
- L-Glutamine + 2-Oxoglutarate => L-Glutamate. 2 L-Glutamate + 2 Oxidized ferredoxin <=> L-Glutamine + 2-Oxoglutarate + 2 Reduced ferredoxin + 2 H+ (R00021, EC 1.4.7.1). Catalysed by glutamate synthase (ferredoxin): 110758098.
- Acetate => Acetyl-CoA. ATP + Acetate + CoA <=> AMP + Diphosphate + Acetyl-CoA (R00235, EC 6.2.1.1). Catalysed by acetyl-CoA synthetase: ACS (110764325); acetate/butyrate---CoA ligase: AAE7 (110763740).
- N-Formylderivatives => Formate. Formamide + H2O <=> Formate + Ammonia (R00524, EC 3.5.1.49). Catalysed by formamidase: 110772775.
- N-Formylderivatives => Formate. 10-Formyltetrahydrofolate + H2O <=> Formate + Tetrahydrofolate (R00944, EC 3.5.1.10). Catalysed by formyltetrahydrofolate deformylase: 110757112.

[Compounds on the reference map, across all species]
Oxygen; CO2; Ammonia; Pyruvate; Acetyl-CoA; L-Glutamate; 2-Oxoglutarate; Hydrogen peroxide; Acetate; Oxaloacetate; Glycine; Succinate; Glyoxylate; Formate; L-Glutamine; L-Serine; Succinyl-CoA; Propanoyl-CoA; Glycerone phosphate; Butanoyl-CoA; (S)-Malate; Citrate; Glycolate; Hydroxypyruvate; 3-Phospho-D-glycerate; Oxalate; D-Glycerate; Glycolaldehyde; Isocitrate; Oxalyl-CoA; Acetoacetyl-CoA; cis-Aconitate; meso-Tartaric acid; 2-Phospho-D-glycerate; (S)-Methylmalonyl-CoA; Formyl-CoA; Crotonoyl-CoA; Pentanoyl-CoA; (R,R)-Tartaric acid; Dihydroxyfumarate; 2-Phosphoglycolate; 4-Hydroxy-2-oxoglutarate; 2-Hydroxy-3-oxopropanoate; D-Ribulose 1,5-bisphosphate; (R)-Methylmalonyl-CoA; Ethylene glycol; Mesaconate; 3-Ethylmalate; 3-Oxalomalate; 3-Propylmalate; Formyl phosphate; 2-Hydroxy-3-oxoadipate; 2-Hydroxy-3-oxosuccinate; trans-2,3-Epoxysuccinate; (R)-3-Hydroxybutanoyl-CoA; L-threo-3-Methylaspartate; L-Malyl-CoA; L-erythro-3-Methylmalyl-CoA; 2-Methylfumaryl-CoA; N-Formylderivatives; (2S)-Ethylmalonyl-CoA; (2S)-Methylsuccinyl-CoA; (2R)-Ethylmalonyl-CoA; D-Ribulose 1-phosphate

[Modules complete in this genome]
- Glyoxylate cycle (M00012)
- Glycine cleavage system (M00621)

[Related pathways]
- Glycolysis / Gluconeogenesis; Citrate cycle (TCA cycle); Pentose phosphate pathway; Ascorbate and aldarate metabolism; Fatty acid degradation; Purine metabolism; Alanine, aspartate and glutamate metabolism; Glycine, serine and threonine metabolism; Pyruvate metabolism; Carbon fixation by Calvin cycle; Vitamin B6 metabolism; Nitrogen metabolism
